One subsystem of Gut microbiome atlas model msp_1087, a genome-scale metabolic model of unclassified Mailhella (metagenomic species pangenome msp_1087): 14 reactions.
The model file names no subsystems; reactions are grouped by the subsystem or pathway that their identifiers have in BiGG, VMH, KEGG or MetaCyc, so a group may be only a fragment of its pathway.

1. 2-Oxoglutaramate amidohydrolase, EC 3.5.1.3
   H2O + 2-Oxoglutaramate -> NH3 + 2-Oxoglutarate  (cytosol)

2. L-Glutamate:NADP+ oxidoreductase (transaminating), EC 1.4.1.13
   NADPH + 2-Oxoglutarate + L-Glutamine + H+ -> NADP + 2 L-Glutamate  (cytosol)

3. L-Glutamate:ammonia ligase (ADP-forming), EC 6.3.1.2
   ATP + NH3 + L-Glutamate -> ADP + Phosphate + L-Glutamine + H+  (cytosol)

4. L-Glutamine amidohydrolase, EC 3.5.1.2, 3.5.1.38, 6.3.5.5
   H2O + L-Glutamine -> NH3 + L-Glutamate  (cytosol)

5. L-Alanine:2-oxoglutarate aminotransferase, EC 2.6.1.2
   2-Oxoglutarate + L-Alanine <-> Pyruvate + L-Glutamate  (cytosol)

6. L-Alanine:glyoxylate aminotransferase, EC 2.6.1.44
   L-Alanine + Glyoxalate <-> Pyruvate + Glycine  (cytosol)

7. L-Aspartate:2-oxoglutarate aminotransferase, EC 2.6.1.1
   2-Oxoglutarate + L-Aspartate <-> L-Glutamate + Oxaloacetate  (cytosol)

8. L-Glutamine:D-fructose-6-phosphate aminotransferase (hexose, EC 2.6.1.16
   L-Glutamine + D-fructose-6-phosphate -> L-Glutamate + D-Glucosamine phosphate  (cytosol)

9. L-Glutamate:NADP+ oxidoreductase (deaminating), EC 1.4.1.3, 1.4.1.4
   NADPH + NH3 + 2-Oxoglutarate + H+ -> H2O + NADP + L-Glutamate  (cytosol)

10. 2-Oxosuccinamate amidohydrolase, EC 3.5.1.3
   H2O + 2-Oxosuccinamate -> NH3 + Oxaloacetate  (cytosol)

11. L-Aspartic acid:oxygen oxidoreductase (deaminating), EC 1.4.3.2, 1.4.3.16
   H2O + O2 + L-Aspartate -> NH3 + H2O2 + Oxaloacetate  (cytosol)

12. L-Aspartate racemase, EC 5.1.1.13
   L-Aspartate <-> D-Aspartate  (cytosol)

13. L-Citrulline:L-aspartate ligase (AMP-forming), EC 6.3.4.5
   ATP + L-Aspartate + Citrulline <-> PPi + AMP + L-Argininosuccinate  (cytosol)

14. N-(L-Argininosuccinate) arginie-lyase, EC 4.3.2.1
   L-Argininosuccinate -> L-Arginine + Fumarate  (cytosol)

Subsystem: Alanine, aspartate and glutamate metabolism